Organism: Paracoccus aestuarii. Proteins placed by automatic annotation (unreviewed entries).

Sub-pathway: CoA from (R)-pantothenate
Step 1 of 5: pantothenate kinase (EC 2.7.1.33). Genes: coaX (D3P06_04285, A0A419A071)
  (R)-pantothenate + ATP = (R)-4'-phosphopantothenate + ADP + H(+) [RHEA:16373]
Step 3 of 5: phosphopantothenoylcysteine decarboxylase (EC 4.1.1.36); phosphopantothenate--cysteine ligase (CTP) (EC 6.3.2.5). Genes: coaBC (D3P06_10265, A0A418ZVW2)
  N-[(R)-4-phosphopantothenoyl]-L-cysteine + H(+) = (R)-4'-phosphopantetheine + CO2 [RHEA:16793]
  (R)-4'-phosphopantothenate + L-cysteine + CTP = N-[(R)-4-phosphopantothenoyl]-L-cysteine + CMP + diphosphate + H(+) [RHEA:19397]
Step 4 of 5: pantetheine-phosphate adenylyltransferase (EC 2.7.7.3). Genes: coaD (D3P06_18440, A0A418ZP36)
  (R)-4'-phosphopantetheine + ATP + H(+) = 3'-dephospho-CoA + diphosphate [RHEA:19801]
Step 5 of 5: dephospho-CoA kinase (EC 2.7.1.24). Genes: coaE (D3P06_08240, A0A418ZX09)
  3'-dephospho-CoA + ATP = ADP + CoA + H(+) [RHEA:18245]

Pathway: coenzyme A biosynthesis (cofactor biosynthesis) in Paracoccus aestuarii.
